Molybdopterin biosynthesis in Winogradskyella endarachnes

Class: Cofactor biosynthesis. Proteins placed by automatic annotation (unreviewed entries).

Member: molybdopterin adenylyltransferase (EC 2.7.7.75). Genes: GN138_11875 (A0A6L6UC91)
  molybdopterin + ATP + H(+) = adenylyl-molybdopterin + diphosphate [RHEA:31331]
Member: molybdopterin molybdotransferase (EC 2.10.1.1). Genes: GN138_11830 (A0A6L6UE91)
  adenylyl-molybdopterin + molybdate = Mo-molybdopterin + AMP + H(+) [RHEA:35047]
Member: GTP 3',8-cyclase (EC 4.1.99.22). Genes: moaA (GN138_11880, A0A6L6UEA0)
  GTP + AH2 + S-adenosyl-L-methionine = (8S)-3',8-cyclo-7,8-dihydroguanosine 5'-triphosphate + 5'-deoxyadenosine + L-methionine + A + H(+) [RHEA:49576]
